Nicotinate and nicotinamide metabolism in Candidatus Koribacter versatilis Ellin345
Subsystem of KBase model GCF_000014005.1, a genome-scale metabolic model of Candidatus Koribacter versatilis Ellin345. It holds 11 reactions and 11 genes.
The model file names no subsystems; reactions are grouped by the subsystem or pathway that their identifiers have in BiGG, VMH, KEGG or MetaCyc, so a group may be only a fragment of its pathway.

1. N-Ribosylnicotinamide:orthophosphate ribosyltransferase, EC 2.4.2.1
   Phosphate + N-Ribosylnicotinamide <-> H+ + Nicotinamide + Ribose 1-phosphate  (cytosol)
   Genes: ACID345_RS15755
   KEGG R02294

2. Nicotinate D-ribonucleoside:orthophosphate ribosyltransferase, EC 2.4.2.1
   Phosphate + Nicotinate D-ribonucleoside <-> H+ + Niacin + Ribose 1-phosphate  (cytosol)
   Genes: ACID345_RS15755
   KEGG R02295

3. NADPH:NAD+ oxidoreductase (B-specific), EC 1.6.1.1, 1.6.1.2, 1.6.1.3
   NAD + NADPH <-> NADH + NADP  (cytosol)
   Genes: ACID345_RS16645 or (ACID345_RS21755 and ACID345_RS21750) or ACID345_RS21745
   KEGG R00112

4. ATP:NAD+ 2'-phosphotransferase, EC 2.7.1.23
   ATP + NAD <-> NADP + ADP + H+  (cytosol)
   Genes: ACID345_RS05365
   KEGG R00104

5. L-aspartate:oxygen oxidoreductase, EC 1.4.3.16
   O2 + L-Aspartate -> H2O2 + H+ + Iminoaspartate  (cytosol)
   Genes: ACID345_RS11595
   KEGG R00481

6. glycerone phosphate:iminosuccinate alkyltransferase (cyclizing), EC 2.5.1.72
   Glycerone-phosphate + Iminoaspartate -> 2 H2O + Phosphate + Quinolinate  (cytosol)
   Genes: ACID345_RS22440
   KEGG R04292

7. Nicotinate-nucleotide:pyrophosphate phosphoribosyltransferase (carboxylating), EC 2.4.2.19
   H+ + PRPP + Quinolinate -> CO2 + PPi + Nicotinate ribonucleotide  (cytosol)
   Genes: ACID345_RS00685
   KEGG R03348

8. ATP:nicotinamide-nucleotide adenylyltransferase, EC 2.7.7.1, 2.7.7.18
   ATP + Nicotinate ribonucleotide <-> PPi + Deamido-NAD  (cytosol)
   Genes: ACID345_RS00110
   KEGG R03005

9. Deamido-NAD+:L-glutamine amido-ligase (AMP-forming), EC 6.3.5.1
   H2O + ATP + L-Glutamine + Deamido-NAD -> NAD + PPi + AMP + L-Glutamate + 2 H+  (cytosol)
   Genes: ACID345_RS13010
   KEGG R00257

10. deamido-NAD+:ammonia ligase (AMP-forming), EC 6.3.1.5, 6.3.5.1
   ATP + NH3 + Deamido-NAD -> NAD + PPi + AMP + 2 H+  (cytosol)
   Genes: ACID345_RS13010
   KEGG R00189

11. ATP:beta-D-ribosylnicotinate 5-phosphotransferase, EC 2.7.1.173, 2.7.1.22
   ATP + Nicotinate D-ribonucleoside -> ADP + H+ + Nicotinate ribonucleotide  (cytosol)
   KEGG R03347